EMBL GEMs Corynebacterium timonense 5401744: Polyprenyl Metabolism
Organism: Corynebacterium timonense 5401744
4 reactions and 1 gene.
The model file names no subsystems; reactions are grouped by the subsystem or pathway that their identifiers have in BiGG, VMH, KEGG or MetaCyc, so a group may be only a fragment of its pathway.

1. DCPDPS
   Farnesyl diphosphate + 7 Isopentenyl diphosphate → 7 Diphosphate + (E,E,E,E,E,E,E,Z,Z) Decaprenyl diphosphate  (cytosol)

2. UDPDPS2
   Isopentenyl diphosphate + (E,E,E,E,E,E,E,Z,Z) Decaprenyl diphosphate → Diphosphate + Undecaprenyl diphosphate  (cytosol)
   Genes: WP_019193215.1

3. Decaprenyl synthase, EC 2.5.1.91
   Farnesyl diphosphate + 7 Isopentenyl diphosphate → 7 Diphosphate + All trans Decaprenyl diphosphate  (cytosol)

4. Undecaprenyl-diphosphate synthase
   Isopentenyl diphosphate + All trans Decaprenyl diphosphate → Diphosphate + Undecaprenyl diphosphate  (cytosol)
   Genes: WP_019193215.1